Carbohydrates and related molecules in Salinibacter ruber DSM 13855 DSM 13855 M31
Subsystem of EMBL GEMs Salinibacter ruber DSM 13855 DSM 13855 M31, a genome-scale metabolic model of Salinibacter ruber DSM 13855 DSM 13855 M31. It holds 3 reactions and 2 genes.
The model file names no subsystems; reactions are grouped by the subsystem or pathway that their identifiers have in BiGG, VMH, KEGG or MetaCyc, so a group may be only a fragment of its pathway.

reaction | equation | compartment | EC | gene rule | PMID
Aldehyde dehydrogenase  propanal  NAD | H2O + NAD+ + Propanal → 2 H+ + NADH + Propionate (n-C3:0) | cytosol | - | YP_445353.1 or YP_445580.1 | -
Aldehyde dehydrogenase  aminoacetaldehyde  NAD | H2O + NAD+ + Aminoacetaldehyde → Glycine + H+ + NADH | cytosol | - | YP_445353.1 or YP_445580.1 | -
Aldehyde dehydrogenase  hexanal  NAD | H2O + NAD+ + Hexanal → 2 H+ + Hexanoate (n-C6:0) + NADH | cytosol | 1.2.1.3, 1.2.1.36, 1.2.1.48 | YP_445353.1 or YP_445580.1 | -